One subsystem of EMBL GEMs Thiomicrorhabdus arctica DSM 13458, a genome-scale metabolic model of Thiomicrorhabdus arctica DSM 13458: 35 reactions and 25 genes.
The model file names no subsystems; reactions are grouped by the subsystem or pathway that their identifiers have in BiGG, VMH, KEGG or MetaCyc, so a group may be only a fragment of its pathway.

reaction | equation | compartment | EC | gene rule | PMID
3-deoxy -D-manno-octulosonic -acid 8-phosphate synthase | D-Arabinose 5-phosphate + H2O + Phosphoenolpyruvate -> 3-Deoxy-D-manno-octulosonate 8-phosphate + Phosphate | cytosol | 2.5.1.55 | WP_019556216.1 | -
3-deoxy-manno-octulosonate-8-phosphatase | H2O + 3-Deoxy-D-manno-octulosonate 8-phosphate -> 3-Deoxy-D-manno-2-octulosonate + Phosphate | cytosol | 3.1.3.45 | WP_019556896.1 | -
3-deoxy-manno-octulosonate cytidylyltransferase | CTP + 3-Deoxy-D-manno-2-octulosonate -> CMP-3-deoxy-D-manno-octulosonate + Diphosphate | cytosol | 2.7.7.38 | WP_019555993.1 or WP_019557506.1 | -
3-deoxy-D-manno-octulosonic acid transferase | CMP-3-deoxy-D-manno-octulosonate + 2,3,2'3'-Tetrakis(beta-hydroxymyristoyl)-D-glucosaminyl-1,6-beta-D-glucosamine 1,4'-bisphosphate -> CMP + H+ + KDO-lipid IV(A) | cytosol | 2.4.99.12 | WP_019556978.1 or WP_019557507.1 | -
3-deoxy-D-manno-octulosonic acid transferase | CMP-3-deoxy-D-manno-octulosonate + KDO-lipid IV(A) -> CMP + H+ + KDO(2)-lipid IV(A) | cytosol | 2.4.99.13 | WP_019556978.1 or WP_019557507.1 | -
Endotoxin Synthesis (lauroyl transferase) | Dodecanoyl-ACP (n-C12:0ACP) + KDO(2)-lipid IV(A) -> Acyl carrier protein + KDO(2)-lipid IV(A) with laurate | cytosol | 2.3.1.241 | WP_019557722.1 | -
UDP-N-acetylglucosamine acyltransferase | (R)-3-Hydroxytetradecanoyl-[acyl-carrier protein] + UDP-N-acetyl-D-glucosamine <-> Acyl carrier protein + UDP-3-O-(3-hydroxytetradecanoyl)-N-acetylglucosamine | cytosol | 2.3.1.129 | WP_019556201.1 or (WP_019556201.1 and WP_019556657.1) | -
UDP-3-O-acetylglucosamine deacetylase | H2O + UDP-3-O-(3-hydroxytetradecanoyl)-N-acetylglucosamine -> Acetate + UDP-3-O-(3-hydroxytetradecanoyl)-D-glucosamine | cytosol | 3.5.1.108 | WP_026329538.1 | -
UDP-3-O-(3-hydroxymyristoyl)glucosamine acyltransferase | (R)-3-Hydroxytetradecanoyl-[acyl-carrier protein] + UDP-3-O-(3-hydroxytetradecanoyl)-D-glucosamine -> Acyl carrier protein + H+ + UDP-2,3-bis(3-hydroxytetradecanoyl)glucosamine | cytosol | 2.3.1.191 | WP_019556199.1 | -
Lipid A disaccaride synthase | 2,3-Bis(3-hydroxytetradecanoyl)-beta-D-glucosaminyl 1-phosphate + UDP-2,3-bis(3-hydroxytetradecanoyl)glucosamine -> H+ + Lipid A Disaccharide + UDP | cytosol | 2.4.1.182 | WP_019556202.1 | -
Tetraacyldisaccharide 4'kinase | ATP + Lipid A Disaccharide -> ADP + H+ + 2,3,2'3'-Tetrakis(beta-hydroxymyristoyl)-D-glucosaminyl-1,6-beta-D-glucosamine 1,4'-bisphosphate | cytosol | 2.7.1.130 | WP_019555991.1 | -
UDP-sugar hydrolase | H2O + UDP-2,3-bis(3-hydroxytetradecanoyl)glucosamine -> 2 H+ + 2,3-Bis(3-hydroxytetradecanoyl)-beta-D-glucosaminyl 1-phosphate + UMP | cytosol | 3.6.1.54 | WP_019556349.1 or WP_019557175.1 | -
Endotoxin Synthesis (myristoyl transferase) | KDO(2)-lipid IV(A) with laurate + Myristoyl-ACP (n-C14:0ACP) -> Acyl carrier protein + KDO(2)-lipid (A) | cytosol | 2.3.1.243 | - | -
Heptosyltransferase I (LPS core synthesis) | ADP-L-glycero-D-manno-heptose + KDO(2)-lipid (A) -> ADP + H+ + Heptosyl-kdo2-lipidA | cytosol | 2.4 | WP_026329738.1 | -
Heptosyltransferase II (LPS core synthesis) | ADP-L-glycero-D-manno-heptose + Heptosyl-kdo2-lipidA -> ADP + H+ + Heptosyl-heptosyl-kdo2-lipidA | cytosol | 2 | WP_083917364.1 | -
Glucosyltransferase (LPS core synthesis) (glucosyl-(1->4Hep1)-heptosyl-(1->3)-heptosyl-(1->5)-kdo2-lipidA) | Heptosyl-heptosyl-kdo2-lipidA + UDPglucose -> H+ + UDP + Glucosyl-heptosyl-heptosyl-kdo2-lipidA | cytosol | - | - | -
Heptosyltransferase (LPS core synthesis) (heptosyl-(1->3Hep2)-glucosyl-(1->4Hep1)-heptosyl-(1->3)-heptosyl-(1->5)-kdo2-lipidA) | ADP-L-glycero-D-manno-heptose + Glucosyl-heptosyl-heptosyl-kdo2-lipidA -> ADP + H+ + Heptosyl-glucosyl-heptosyl-heptosyl-kdo2-lipidA | cytosol | - | - | -
Geobacter metallireucens modelified lipid A transport via ABC system (periplasm) | ATP [cytosol] + H2O [cytosol] + Heptosyl-glucosyl-heptosyl-heptosyl-kdo2-lipidA [cytosol] -> ADP [cytosol] + H+ [cytosol] + Phosphate [cytosol] + Heptosyl-glucosyl-heptosyl-heptosyl-kdo2-lipidA [periplasm] | several | - | WP_019556649.1 | -
4-amino-4-deoxy-L-arabinotransferase (LPS lipid A modification, periplasmic face of membrane)) | Undecaprenyl phosphate-4-amino-4-deoxy-L-arabinose + Heptosyl-glucosyl-heptosyl-heptosyl-kdo2-lipidA -> Undecaprenyl phosphate + 4-Amino-4-deoxy-L-arabinose modified core oligosaccharide lipid A (G. metallireducens, variant 1) | periplasm | - | - | -
G. metallireducens core lipid A transport via ABC system (periplasm to extracellular) | ATP [cytosol] + H2O [cytosol] + 4-Amino-4-deoxy-L-arabinose modified core oligosaccharide lipid A (G. metallireducens, variant 1) [periplasm] -> ADP [cytosol] + H+ [cytosol] + Phosphate [cytosol] + 4-Amino-4-deoxy-L-arabinose modified core oligosaccharide lipid A (G. metallireducens, variant 1) [extracellular space] | several | - | - | -
Undecaprenyl phosphate transport (cytoplasm to periplasm) | Undecaprenyl phosphate [periplasm] -> Undecaprenyl phosphate [cytosol] | several | - | - | -
Lipid A transport via ABC system (periplasm) | ATP [cytosol] + H2O [cytosol] + KDO(2)-lipid (A) [cytosol] -> ADP [cytosol] + H+ [cytosol] + Phosphate [cytosol] + KDO(2)-lipid (A) [periplasm] | several | - | WP_019556649.1 or WP_019557723.1 | -
Lipid A transport via vector (periplasm to extracellular) | KDO(2)-lipid (A) [periplasm] -> KDO(2)-lipid (A) [extracellular space] | several | - | - | -
Endotoxin Synthesis (palmitoleoyl ACP) | Cis-hexadec-9-enoyl-[acyl-carrier protein] (n-C16:1) + KDO(2)-lipid IV(A) -> Acyl carrier protein + KDO(2)-lipid IV(A) with palmitoleoyl | cytosol | - | WP_019557722.1 | -
Endotoxin Synthesis (myristoyl transferase) | KDO(2)-lipid IV(A) with palmitoleoyl + Myristoyl-ACP (n-C14:0ACP) -> Acyl carrier protein + Cold adapted KDO(2)-lipid (A) | cytosol | - | - | -
Lipid (cold) A transport via ABC system (periplasm) | ATP [cytosol] + H2O [cytosol] + Cold adapted KDO(2)-lipid (A) [cytosol] -> ADP [cytosol] + H+ [cytosol] + Phosphate [cytosol] + Cold adapted KDO(2)-lipid (A) [periplasm] | several | - | WP_019557723.1 | -
Cold lipid A transport via vector (periplasm to extracellular) | Cold adapted KDO(2)-lipid (A) [periplasm] -> Cold adapted KDO(2)-lipid (A) [extracellular space] | several | - | - | -
Sedoheptulose 7-phosphate isomerase | Sedoheptulose 7-phosphate -> D-Glycero-D-manno-heptose 7-phosphate | cytosol | 5.3.1.28 | WP_019556974.1 | -
D-glycero-D-manno-heptose 7-phosphate kinase | ATP + D-Glycero-D-manno-heptose 7-phosphate -> ADP + D-Glycero-D-manno-heptose 1,7-bisphosphate + H+ | cytosol | - | WP_019556975.1 | -
D-glycero-D-manno-heptose 1,7-bisphosphate phosphatase | D-Glycero-D-manno-heptose 1,7-bisphosphate + H2O -> D-Glycero-D-manno-heptose 1-phosphate + Phosphate | cytosol | - | WP_019556665.1 | -
D-glycero-D-manno-hepose 1-phosphate adenyltransferase | ATP + D-Glycero-D-manno-heptose 1-phosphate + H+ -> ADP-D-glycero-D-manno-heptose + Diphosphate | cytosol | 2.7.7.70 | WP_019556975.1 | -
ADP-D-glycero-D-manno-heptose epimerase | ADP-D-glycero-D-manno-heptose -> ADP-L-glycero-D-manno-heptose | cytosol | 5.1.3.20 | WP_019557725.1 | -
UDP-glucuronate C-4'' decarboxylase | NAD+ + UDP-D-glucuronate -> CO2 + NADH + UDP-4-keto-pyranose | cytosol | 1.1.1.305 | - | -
UDP-4''-ketopentose:UDP-4-amino-4-deoxy-L-arabinose aminotransferase | L-Glutamate + UDP-4-keto-pyranose <-> 2-Oxoglutarate + Uridine 5''-diphospho-{beta}-4-deoxy-4-amino-L-arabinose | cytosol | 2.6.1.87 | WP_019556736.1 or WP_019557504.1 | -
Transport (cytoplasm to periplasm) | Undecaprenyl phosphate-4-amino-4-deoxy-L-arabinose [cytosol] -> Undecaprenyl phosphate-4-amino-4-deoxy-L-arabinose [periplasm] | several | - | - | -

Subsystem: Lipopolysaccharide Biosynthesis / Recycling